# Chromatin organisation > post-translational histone modification > histone acetylation > NuA4 histone acetyltransferase complex > assembly platform

Organism: Olea europaea
Source: MapMan bin assignment (PLAZA 5.0)

Chromatin organisation > post-translational histone modification > histone acetylation > NuA4 histone acetyltransferase complex > assembly platform > platform component EAF1 (3):
Oeu004073.1 Oeu009720.1 Oeu023095.1

Chromatin organisation > post-translational histone modification > histone acetylation > NuA4 histone acetyltransferase complex > assembly platform > assembly platform component TRA1 (1):
Oeu005318.1

Identifier: 12.3.1.1.2
Parent bin: Chromatin organisation > post-translational histone modification > histone acetylation > NuA4 histone acetyltransferase complex
Child terms with annotated genes: Chromatin organisation > post-translational histone modification > histone acetylation > NuA4 histone acetyltransferase complex > assembly platform > platform component EAF1 (3); Chromatin organisation > post-translational histone modification > histone acetylation > NuA4 histone acetyltransferase complex > assembly platform > assembly platform component TRA1 (1)
